EIF5A hypusination in Leptomonas seymouri

Class: Protein modification. Proteins placed by automatic annotation (unreviewed entries).

Member: deoxyhypusine monooxygenase (EC 1.14.99.29). Genes: ABL78_2273 (A0A0N1I695)
  [eIF5A protein]-deoxyhypusine + AH2 + O2 = [eIF5A protein]-hypusine + A + H2O [RHEA:14101]
